Organism: Schrenkiella parvula
Source: MapMan bin assignment (PLAZA 5.0)

Genes assigned to this bin (1):
- Sp6g03490

MapMan bin: RNA processing > pre-mRNA splicing > U2-type-intron-specific major spliceosome > U5 small nuclear ribonucleoprotein particle (snRNP) > protein factor (PRPF6/PRP1/STA1)
Identifier: 16.2.1.4.5
Parent bin: RNA processing > pre-mRNA splicing > U2-type-intron-specific major spliceosome > U5 small nuclear ribonucleoprotein particle (snRNP)
